EGFR tyrosine kinase inhibitor resistance - Felis catus (domestic cat)
KEGG pathway fca01521
Organism: Felis catus (domestic cat) (Eukaryotes > Animals > Mammals > Carnivora)
The steps and any description are KEGG's general ones. This genome's genes are matched to them by orthology.
Class: Human Diseases > Drug resistance: antineoplastic

EGFR is a tyrosine kinase that participates in the regulation of cellular homeostasis. EGFR also serves as a stimulus for cancer growth. EGFR gene mutations and protein overexpression, both of which activate down- stream pathways, are associated with cancers, especially lung cancer. Several tyrosine kinase inhibitor (TKI) therapies against EGFR are currently administered and are initially effective in cancer patients who have EGFR mutations or aberrant activation of EGFR. However, the development of TKI resistance is common and results in the recurrence of tumors. Studies over the last decade have identified mechanisms that drive resistance to EGFR TKI treatment. Most outstanding mechanisms are: the secondary EGFR mutation (T790M), activation of alternative pathways (c-Met, HGF, AXL), aberrance of the downstream pathways (K-RAS mutations, loss of PTEN), impairment of the EGFR-TKIs-mediated apoptosis pathway (BCL2-like 11/BIM deletion polymorphism), histologic transformation, etc.

[Interactions and regulation (reference wiring, genes placed by orthology)]
Key: -> activation, -| inhibition, => induced expression, =| repressed expression, --- binding, -+- dissociation, ..> indirect effect, -/- lost interaction, ... state change.
EGF -> EGFR; the complex of ERBB2 + EGFR; the complex of EGFR + ERBB3
the complex of ERBB2 + EGFR -> JAK1/JAK2; SRC; GAB1; PLCG1/PLCG2; SHC1 group (SHC1, SHC2, SHC3, SHC4)
SRC -> STAT3 (phosphorylation)
JAK1/JAK2 -> STAT3 (phosphorylation)
STAT3 --- STAT3
GAB1 -> PIK3CB group (PIK3CB, PIK3CD, PIK3CA, PIK3R1, PIK3R3, PIK3R2)
PIK3CB group -> Phosphatidylinositol-3,4,5-trisphosphate
Phosphatidylinositol-3,4,5-trisphosphate -> AKT2/AKT1/AKT3
AKT2/AKT1/AKT3 -> MTOR (phosphorylation)
AKT2/AKT1/AKT3 -| BAD; GSK3B; FOXO3 (phosphorylation)
FOXO3 => BCL2L11
MTOR -> RPS6KB2/RPS6KB1 (phosphorylation)
MTOR -| EIF4EBP1 (phosphorylation)
RPS6KB2/RPS6KB1 -> RPS6/101080351 [RP-S6e]/101089756 [RP-S6e]
EIF4EBP1 -| EIF4E/EIF4E1B/EIF4E2
SHC1 group -> GRB2
GRB2 -> SOS2/SOS1
SOS2/SOS1 -> HRAS/KRAS/NRAS
HRAS/KRAS/NRAS -> BRAF/RAF1/ARAF
BRAF/RAF1/ARAF -> MAP2K1/MAP2K2 (phosphorylation)
MAP2K1/MAP2K2 -> MAPK1/MAPK3 (phosphorylation)
MAPK1/MAPK3 -| BCL2L11 (phosphorylation)
BCL2L11 -> BAX
BCL2L11 -| BCL2L1; BCL2
BCL2L1 -| BAX
BCL2 -| BAX
PLCG1/PLCG2 -> Diacylglycerol
Diacylglycerol -> PRKCA/PRKCB/PRKCG
PRKCA/PRKCB/PRKCG -> BRAF/RAF1/ARAF (indirect effect)
EGFR -> JAK1/JAK2; SRC; GAB1; PLCG1/PLCG2; SHC1 group
the complex of EGFR + ERBB3 -> JAK1/JAK2; SRC; GAB1; PLCG1/PLCG2; SHC1 group
TGFA -> EGFR; the complex of ERBB2 + EGFR; the complex of EGFR + ERBB3
Gefitinib (JP19/USAN/INN) -| EGFR (missing interaction)
Erlotinib (INN) -| EGFR (missing interaction)
NRG1/NRG2 -> the complex of EGFR + ERBB3; the complex of ERBB3 + ERBB2
the complex of ERBB3 + ERBB2 -> JAK1/JAK2; SRC; GAB1; PLCG1/PLCG2; SHC1 group
PTEN -| Phosphatidylinositol-3,4,5-trisphosphate (missing interaction)
HGF -> the complex of MET + ERBB3; MET
MET -> ERBB3 (phosphorylation)
MET -> JAK1/JAK2; SRC; GAB1; PLCG1/PLCG2; SHC1 group
the complex of MET + ERBB3 -> JAK1/JAK2; SRC; GAB1; PLCG1/PLCG2; SHC1 group
IGF1 -> IGF1R
IGF1R -> JAK1/JAK2; SRC; GAB1; PLCG1/PLCG2; SHC1 group
VEGFA -> KDR
KDR -> JAK1/JAK2; SRC; GAB1; PLCG1/PLCG2; SHC1 group
PDGFA group (PDGFA, PDGFB, PDGFD, PDGFC) -> PDGFRA/PDGFRB
PDGFRA/PDGFRB -> JAK1/JAK2; SRC; GAB1; PLCG1/PLCG2; SHC1 group
NF1 -| HRAS/KRAS/NRAS (missing interaction)
FGF2 -> FGFR2/FGFR3
FGFR2/FGFR3 -> JAK1/JAK2; SRC; GAB1; PLCG1/PLCG2; SHC1 group
GAS6 -> AXL
AXL -> JAK1/JAK2; SRC; GAB1; PLCG1/PLCG2; SHC1 group
IL6 -> IL6R
IL6R -> JAK1/JAK2; SRC; GAB1; PLCG1/PLCG2; SHC1 group

[Genes]
PIK3CB (101091892): LOW QUALITY PROTEIN: phosphatidylinositol 4,5-bisphosphate 3-kinase catalytic subunit beta isoform [K00922; EC 2.7.1.153]
PIK3CD (101094274): phosphatidylinositol 4,5-bisphosphate 3-kinase catalytic subunit delta isoform isoform X1 [K00922; EC 2.7.1.153]
PIK3CA (101097413): phosphatidylinositol 4,5-bisphosphate 3-kinase catalytic subunit alpha isoform [K00922; EC 2.7.1.153]
PTEN (101091813): phosphatidylinositol 3,4,5-trisphosphate 3-phosphatase and dual-specificity protein phosphatase PTEN isoform X1 [K01110; EC 3.1.3.16, 3.1.3.48, 3.1.3.67]
PLCG1 (101092925): 1-phosphatidylinositol 4,5-bisphosphate phosphodiesterase gamma-1 isoform X1 [K01116; EC 3.1.4.11]
BAD (768269): bcl2-associated agonist of cell death [K02158]
BAX (493837): apoptosis regulator BAX [K02159]
BCL2 (493934): apoptosis regulator Bcl-2 [K02161]
PIK3R1 (100271864): phosphatidylinositol 3-kinase regulatory subunit alpha isoform X3 [K02649]
PIK3R3 (101093286): phosphatidylinositol 3-kinase regulatory subunit gamma isoform X1 [K02649]
PIK3R2 (101093586): phosphatidylinositol 3-kinase regulatory subunit beta [K02649]
PRKCA (101086433): protein kinase C alpha type isoform X1 [K02677; EC 2.7.11.13]
HRAS (751103): GTPase HRas isoform X1 [K02833]
101080351: small subunit ribosomal protein S6e [K02991]
101089756: LOW QUALITY PROTEIN: 40S ribosomal protein S6-like [K02991]
RPS6 (101098495): 40S ribosomal protein S6 [K02991]
GSK3B (101081660): glycogen synthase kinase-3 beta isoform X2 [K03083; EC 2.7.11.26]
SOS2 (101088847): LOW QUALITY PROTEIN: son of sevenless homolog 2 [K03099]
SOS1 (101098862): son of sevenless homolog 1 isoform X1 [K03099]
EIF4E (101080377): eukaryotic translation initiation factor 4E isoform X2 [K03259]
EIF4E1B (101088140): eukaryotic translation initiation factor 4E type 1B [K03259]
EIF4E2 (101099142): eukaryotic translation initiation factor 4E type 2 isoform X2 [K03259]
EGF (493978): pro-epidermal growth factor precursor [K04357]
PDGFA (101087287): platelet-derived growth factor subunit A isoform X1 [K04359]
EGFR (100510799): epidermal growth factor receptor isoform X1 [K04361; EC 2.7.10.1]
PDGFRA (101090765): platelet-derived growth factor receptor alpha [K04363; EC 2.7.10.1]
GRB2 (101099916): growth factor receptor-bound protein 2 isoform X1 [K04364]
BRAF (101092346): serine/threonine-protein kinase B-raf isoform X4 [K04365; EC 2.7.11.1]
RAF1 (101096047): RAF proto-oncogene serine/threonine-protein kinase isoform X2 [K04366; EC 2.7.11.1]
MAP2K1 (101081387): dual specificity mitogen-activated protein kinase kinase 1 isoform X2 [K04368; EC 2.7.12.2]
MAP2K2 (101100281): dual specificity mitogen-activated protein kinase kinase 2 isoform X1 [K04369; EC 2.7.12.2]
MAPK1 (101087614): mitogen-activated protein kinase 1 [K04371; EC 2.7.11.24]
MAPK3 (101087958): mitogen-activated protein kinase 3 [K04371; EC 2.7.11.24]
JAK2 (101088959): tyrosine-protein kinase JAK2 isoform X2 [K04447; EC 2.7.10.2]
AKT2 (100499544): RAC-beta serine/threonine-protein kinase isoform X1 [K04456; EC 2.7.11.1]
AKT1 (101087931): RAC-alpha serine/threonine-protein kinase [K04456; EC 2.7.11.1]
AKT3 (101092818): RAC-gamma serine/threonine-protein kinase isoform X2 [K04456; EC 2.7.11.1]
BCL2L1 (493701): bcl-2-like protein 1 [K04570]
RPS6KB2 (101091812): ribosomal protein S6 kinase beta-2 isoform X3 [K04688; EC 2.7.11.1]
RPS6KB1 (101092561): ribosomal protein S6 kinase beta-1 isoform X1 [K04688; EC 2.7.11.1]
STAT3 (101095698): signal transducer and activator of transcription 3 isoform X1 [K04692]
IL6R (101085689): interleukin-6 receptor subunit alpha isoform X1 [K05055]
ERBB2 (751824): receptor tyrosine-protein kinase erbB-2 precursor [K05083; EC 2.7.10.1]
ERBB3 (101085388): receptor tyrosine-protein kinase erbB-3 precursor [K05084; EC 2.7.10.1]
IGF1R (100500937): insulin-like growth factor 1 receptor isoform X1 [K05087; EC 2.7.10.1]
PDGFRB (101084600): platelet-derived growth factor receptor beta isoform X1 [K05089; EC 2.7.10.1]
FGFR2 (101095198): fibroblast growth factor receptor 2 isoform X6 [K05093; EC 2.7.10.1]
FGFR3 (100141386): fibroblast growth factor receptor 3 isoform X1 [K05094; EC 2.7.10.1]
KDR (101090260): vascular endothelial growth factor receptor 2 [K05098; EC 2.7.10.1]
MET (493669): hepatocyte growth factor receptor precursor [K05099; EC 2.7.10.1]
AXL (101086688): AXL receptor tyrosine kinase [K05115; EC 2.7.10.1]
IL6 (493687): interleukin-6 precursor [K05405]
VEGFA (493845): vascular endothelial growth factor A precursor [K05448]
PDGFD (101084984): platelet-derived growth factor D isoform X1 [K05450]
PDGFC (101088742): LOW QUALITY PROTEIN: platelet-derived growth factor C [K05450]
NRG1 (101096805): pro-neuregulin-1, membrane-bound isoform isoform X9 [K05455]
NRG2 (101090986): pro-neuregulin-2, membrane-bound isoform isoform X1 [K05456]
IGF1 (101101237): insulin-like growth factor I isoform X3 [K05459]
HGF (493705): hepatocyte growth factor precursor [K05460]
GAS6 (101099014): growth arrest-specific 6 [K05464]
SRC (101100378): proto-oncogene tyrosine-protein kinase Src isoform X3 [K05704; EC 2.7.10.2]
PLCG2 (101080675): 1-phosphatidylinositol 4,5-bisphosphate phosphodiesterase gamma-2 [K05859; EC 3.1.4.11]
SHC1 (101092911): LOW QUALITY PROTEIN: SHC-transforming protein 1 [K06279]
MTOR (101098152): serine/threonine-protein kinase mTOR isoform X1 [K07203; EC 2.7.11.1]
EIF4EBP1 (101088571): eukaryotic translation initiation factor 4E-binding protein 1 [K07205]
KRAS (751104): GTPase KRas [K07827]
NRAS (751105): GTPase NRas [K07828]
NF1 (101092407): neurofibromin isoform X1 [K08052]
TGFA (101094921): protransforming growth factor alpha isoform X1 [K08774]
ARAF (101089839): serine/threonine-protein kinase A-Raf [K08845; EC 2.7.11.1]
FOXO3 (101081548): forkhead box protein O3 [K09408]
GAB1 (101088326): GRB2-associated-binding protein 1 isoform X4 [K09593]
JAK1 (101084377): tyrosine-protein kinase JAK1 [K11217; EC 2.7.10.2]
BCL2L11 (101084615): bcl-2-like protein 11 isoform X2 [K16341]
PDGFB (100135774): platelet-derived growth factor subunit B isoform X4 [K17386]
SHC2 (101083489): SHC-transforming protein 2 isoform X1 [K17447]
SHC3 (101095865): SHC-transforming protein 3 [K17448]
SHC4 (101099050): SHC-transforming protein 4 [K17449]
FGF2 (100135772): LOW QUALITY PROTEIN: fibroblast growth factor 2 [K18497]
PRKCB (101088970): protein kinase C beta type isoform X3 [K19662; EC 2.7.11.13]
PRKCG (101082196): protein kinase C gamma type [K19663; EC 2.7.11.13]
